# Multi-process regulation > phosphatidylinositol and inositol phosphate system > degradation > SAC phosphoinositide phosphatase activities > SAC-group-III phosphoinositide phosphatase

Organism: Oryza alta
Source: MapMan bin assignment (PLAZA 5.0)

Genes assigned to this bin (2):
- GWHGAZTO002544
- GWHGAZTO055007

Identifier: 27.5.2.7.3
Parent bin: Multi-process regulation > phosphatidylinositol and inositol phosphate system > degradation > SAC phosphoinositide phosphatase activities
